5-methoxycarbonylmethyl-2-thiouridine-tRNA biosynthesis in Ceratitis capitata

Class: tRNA modification. Proteins placed by automatic annotation (unreviewed entries).

Member: tRNA carboxymethyluridine synthase (EC 2.3.1.311). Genes: ELP3 (W8ANV3)
  uridine(34) in tRNA + acetyl-CoA + S-adenosyl-L-methionine + H2O = 5-(carboxymethyl)uridine(34) in tRNA + 5'-deoxyadenosine + L-methionine + CoA + 2 H(+) [RHEA:61020]
Other members. Genes: ELP2 (W8B242), MOCS3 (W8BSC1), CTU2 (W8BUL7), URM1 (W8C181), W8C444, CTU1 (W8C4R9), ELP1 (W8C5D9), ELP4 (W8CAF7), ELP6 (W8CAI6), CCAP1982_LOCUS2367 (A0A811U3G5), CCAP1982_LOCUS2369 (A0A811U5U0), CCAP1982_LOCUS4295 (A0A811UDM1), CCAP1982_LOCUS7863 (A0A811UNB2), CCAP1982_LOCUS9157 (A0A811UUH3), CCAP1982_LOCUS11406 (A0A811UW93), CCAP1982_LOCUS12403 (A0A811UYN6), CCAP1982_LOCUS22005 (A0A811VCG7), CCAP1982_LOCUS21732 (A0A811VF89), CCAP1982_LOCUS21156 (A0A811VFR2), CCAP1982_LOCUS23314 (A0A811VJA7)
